# Carbon fixation pathways in prokaryotes - Mucilaginibacter sp. cycad4
KEGG pathway muy00720
Organism: Mucilaginibacter sp. cycad4 (Prokaryotes > Bacteria > Bacteroidota > Mucilaginibacter)
Derived from the reference map by orthology, which does not show that the pathway is active here.
Class: Metabolism > Energy metabolism

Carbon fixation is an important pathway for autotrophs living in various environments. Plants and cyanobacteria fix CO2 as organic compounds using solar energy mainly by the reductive pentose phosphate cycle (also called Calvin cycle, Calvin-Benson cycle, or Calvin-Benson-Bassham cycle). There are, at least, five additional carbon fixation pathways known to exist in autotrophic bacteria and archaea, which differ in reducing compounds, energy source, and oxygen sensitivity of enzymes. (i) The reductive citric acid cycle (Arnon-Buchanan cycle) is found in microaerophiles and anaerobes, such as green sulfur bacteria. In one complete turn of this cycle, four molecules of CO2 are fixed by the enzymes that are sensitive to oxygen, resulting in the production of one molecule of oxaloacetate, which is itself an intermediate of the cycle. (ii) The reductive acetyl-CoA pathway (Wood-Ljungdahl pathway) is found in strictly anaerobic bacteria and archaea (Proteobacteria, Planctomycetes, Spirochaetes, and Euryarchaeota), some of which are methane-forming. A bifunctional enzyme, carbon monoxide dehydrogenase/acetyl-CoA synthase, catalyzes the reactions from CO2 to CO and from CO2 to a methyl group, and then to generate acetyl-CoA. (iii) The 3-hydroxypropionate bicycle is found in some green non-sulphur bacteria of the family Chloroflexaceae. In one complete turn of this bicycle, three molecules of bicarbonate are converted into one molecule of pyruvate. In addition, this bicycle provides the secondary benefit of useful intermediates for biosynthesis: acetyl-CoA, glyoxylate, and succinyl-CoA. (iv) The hydroxypropionate-hydroxybutyrate cycle is found in aerobic Crenarchaeota, Acidianus, Metallosphaera, and Sulfolobales. Some of the intermediates and the carboxylation reactions are the same as in the 3-hydroxypropionate bicycle. One complete turn of this cycle generates two molecules of acetyl-CoA, one of which is reutilized in the the cycle and the other is removed for cell material biosynthesis. (v) The dicarboxylate-hydroxybutyrate cycle was named after its intermediates: succinate (a kind of dicarboxylate) and hydroxybutyrate. This cycle has been found only in Ignicoccus hospitals, a strictly anaerobic hyperthermophilic archaea. Recent genome study suggests that this cycle may exist in Desulfurococcales (to which Ignicoccus belongs) and Thermoproteales (a taxon close to the origin of archaea). The first half of the cycle, from acetyl-CoA to succinate-CoA, corresponds to the reductive citric acid cycle and the latter half of the cycle, from succinate-CoA to two molecules of acetyl-CoA, corresponds to the hydroxypropionate-hydroxybutyrate cycle.

Reductive citrate cycle (Arnon-Buchanan cycle) (module M00173, partly present):
1) Acetyl-CoA => Pyruvate. Reaction R01196 or R10866. No gene is listed for this step.
2) Pyruvate => Phosphoenolpyruvate. ATP + Pyruvate + H2O <=> AMP + Phosphoenolpyruvate + Orthophosphate (R00199, EC 2.7.9.2). Catalysed by pyruvate, water dikinase: ppsA (SNE26_01390).
3) Phosphoenolpyruvate => Oxaloacetate. Orthophosphate + Oxaloacetate <=> H2O + Phosphoenolpyruvate + CO2 (R00345, EC 4.1.1.31). Catalysed by phosphoenolpyruvate carboxylase: SNE26_05650.
4) Oxaloacetate => (S)-Malate. Reaction R00342. No gene is listed for this step.
5) (S)-Malate <=> Fumarate. (S)-Malate <=> Fumarate + H2O (R01082, EC 4.2.1.2). Catalysed by fumarate hydratase, class II: fumC (SNE26_26250).
6) Fumarate <=> Succinate. Quinone + Succinate <=> Hydroquinone + Fumarate (R02164, EC 1.3.5.1). Catalysed by succinate dehydrogenase flavoprotein subunit: SNE26_26340; succinate dehydrogenase iron-sulfur subunit: SNE26_26345; succinate dehydrogenase cytochrome b subunit: SNE26_26335.
7) Succinate => Succinyl-CoA. ATP + Succinate + CoA <=> ADP + Orthophosphate + Succinyl-CoA (R00405, EC 6.2.1.5). Catalysed by succinyl-CoA synthetase alpha subunit: sucD (SNE26_28975); succinyl-CoA synthetase beta subunit: sucC (SNE26_15140).
8) Succinyl-CoA => 2-Oxoglutarate. Reaction R01197. No gene is listed for this step.
9) 2-Oxoglutarate => Isocitrate. Isocitrate + NADP+ <=> 2-Oxoglutarate + CO2 + NADPH + H+ (R00267, EC 1.1.1.42). Catalysed by isocitrate dehydrogenase: SNE26_16690.
10) Isocitrate => cis-Aconitate. Isocitrate <=> cis-Aconitate + H2O (R01900, EC 4.2.1.3). Catalysed by aconitate hydratase A / 2-methylisocitrate dehydratase: SNE26_27195.
11) cis-Aconitate => Citrate. Citrate <=> cis-Aconitate + H2O (R01325, EC 4.2.1.3). Catalysed by aconitate hydratase A / 2-methylisocitrate dehydratase: SNE26_27195.
12) Citrate => (3S)-Citryl-CoA. Reaction R01322. No gene is listed for this step.
13) (3S)-Citryl-CoA => Oxaloacetate + Acetyl-CoA. Reaction R00354. No gene is listed for this step.

Further reactions:
- Acetyl-CoA => Malonyl-CoA. ATP + Acetyl-CoA + HCO3- <=> ADP + Orthophosphate + Malonyl-CoA (R00742, EC 6.4.1.2). Catalysed by acetyl-CoA carboxylase, biotin carboxylase subunit: accC (SNE26_05895), accC (SNE26_20885); acetyl-CoA carboxylase carboxyl transferase subunit alpha: SNE26_18630; acetyl-CoA carboxylase carboxyl transferase subunit beta: accD (SNE26_05760); acetyl-CoA carboxylase biotin carboxyl carrier protein: accB (SNE26_20880).
- (S)-Methylmalonyl-CoA => (R)-Methylmalonyl-CoA. (R)-Methylmalonyl-CoA <=> (S)-Methylmalonyl-CoA (R02765, EC 5.1.99.1). Catalysed by methylmalonyl-CoA/ethylmalonyl-CoA epimerase: mce (SNE26_12220).
- (R)-Methylmalonyl-CoA <=> Succinyl-CoA (R00833, EC 5.4.99.2). Catalysed by methylmalonyl-CoA mutase, N-terminal domain: SNE26_29480; methylmalonyl-CoA mutase, C-terminal domain: SNE26_24855.
- Acetoacetyl-CoA => Acetyl-CoA. 2 Acetyl-CoA <=> CoA + Acetoacetyl-CoA (R00238, EC 2.3.1.9). Catalysed by acetyl-CoA C-acetyltransferase: SNE26_04840.
- 10-Formyltetrahydrofolate => 5,10-Methenyltetrahydrofolate. 5,10-Methenyltetrahydrofolate + H2O <=> 10-Formyltetrahydrofolate + H+ (R01655, EC 3.5.4.9). Catalysed by methylenetetrahydrofolate dehydrogenase (NADP+) / methenyltetrahydrofolate cyclohydrolase: SNE26_10555.
- 5,10-Methenyltetrahydrofolate => 5,10-Methylenetetrahydrofolate. 5,10-Methylenetetrahydrofolate + NADP+ <=> 5,10-Methenyltetrahydrofolate + NADPH (R01220, EC 1.5.1.5). Catalysed by methylenetetrahydrofolate dehydrogenase (NADP+) / methenyltetrahydrofolate cyclohydrolase: SNE26_10555.
- 5,10-Methylenetetrahydrofolate => 5-Methyltetrahydrofolate. 5-Methyltetrahydrofolate + NAD+ <=> 5,10-Methylenetetrahydrofolate + NADH + H+ (R07168, EC 1.5.1.54). Catalysed by methylenetetrahydrofolate reductase (NADH): SNE26_22035.
- Acetate => Acetyl-CoA. ATP + Acetate + CoA <=> AMP + Diphosphate + Acetyl-CoA (R00235, EC 6.2.1.1). Catalysed by acetyl-CoA synthetase: acs (SNE26_24725).
